MapMan bin: Cell cycle organisation > DNA replication > elongation > DNA polymerase epsilon complex > non-catalytic component Dpb2
Species: Triticum aestivum
Database: MapMan bin assignment (PLAZA 5.0)
Identifier: 13.2.3.3.2
Parent bin: Cell cycle organisation > DNA replication > elongation > DNA polymerase epsilon complex

Genes assigned to this bin (3):
- LOC123060456 (DNA polymerase epsilon subunit B)
- LOC123068998 (DNA polymerase epsilon subunit B)
- LOC123077528 (DNA polymerase epsilon subunit B)
